# Defb3
Organism: Mus musculus (translated from human by orthology)
Evidence: text mining, prediction, high-throughput screens or automatic expansion of pathway diagrams; not curated as such by hand
Identifier: Q9WTL0
Protein name: Beta-defensin 3

Text-mined or predicted regulation:
Elf4 (ETS-related transcription factor Elf-4) induces transcription of Defb3 [ExTRI; PMID 15013761, 15286431]
Egr1 (Early growth response protein 1) induces transcription of Defb3 [ExTRI; PMID 20554967]
Egr2 (E3 SUMO-protein ligase EGR2) induces transcription of Defb3 [ExTRI; PMID 20554967]
Ets1 (Protein C-ets-1) induces transcription of Defb3 [GEREDB; PMID 15907486]
Stat1 induces transcription of Defb3 [GEREDB; PMID 17928537]
Vdr (Vitamin D3 receptor) induces transcription of Defb3 [GEREDB; PMID 18373608]
Transcription factors without a cited paper, each regulates transcription of Defb3: Ctcf [PAZAR, DoRothEA confidence D]